Organism: Marchantia polymorpha
Source: MapMan bin assignment (MapMan store resource 538)

Genes assigned to this bin (1):
- mapoly0022s0050

MapMan bin: Redox homeostasis > thiol-based redox regulation > thioredoxin activities > X-type thioredoxin
Identifier: 10.4.3.4
Parent bin: Redox homeostasis > thiol-based redox regulation > thioredoxin activities
